# Amino acid metabolism > biosynthesis > pyruvate family > alanine > alanine aminotransferase

Organism: Davidia involucrata
Source: MapMan bin assignment (PLAZA 5.0)

Genes assigned to this bin (2):
- Dinv20384
- Dinv37818

Identifier: 4.1.3.1.1
Parent bin: Amino acid metabolism > biosynthesis > pyruvate family > alanine
